# Protein biosynthesis > translation initiation > pre-initiation complex (PIC) > eIF1 PIC assembly factor

Organism: Ostreococcus lucimarinus
Source: MapMan bin assignment (Mercator4 X4, Ensembl Plants 39)

Genes assigned to this bin (1):
- OSTLU_37721 (predicted protein)

Identifier: 17.3.1.1
Parent bin: Protein biosynthesis > translation initiation > pre-initiation complex (PIC)
